Lipoprotein biosynthesis (diacylglyceryl transfer) in Phorcysia thermohydrogeniphila

Class: Protein modification. Proteins placed by automatic annotation (unreviewed entries).

Member: phosphatidylglycerol--prolipoprotein diacylglyceryl transferase (EC 2.5.1.145). Genes: lgt (CLV27_0672, A0A4V2PDH9)
  L-cysteinyl-[prolipoprotein] + a 1,2-diacyl-sn-glycero-3-phospho-(1'-sn-glycerol) = an S-1,2-diacyl-sn-glyceryl-L-cysteinyl-[prolipoprotein] + sn-glycerol 1-phosphate + H(+) [RHEA:56712]
